Organism: Oryza rufipogon
Source: OrufipogonCyc enzyme list, placed on PMN pathways by enzyme name (computationally predicted pathway/genome database)

Reaction steps:
1. 5 H+ [in] + NADH [in] + a ubiquinone <=> 4 H+ [out] + NAD+ [in] + a ubiquinol (EC 7.1.1.2; location: inner membrane (sensu Gram-negative Bacteria))
   enzyme: NADH:ubiquinone oxidoreductase, encoded by ORUFI06G07480, ORUFI11G03680, ORUFI06G27020, ORUFI07G19620, ORUFI05G12970, ORUFI01G39350, ORUFI08G02840
   enzyme: NADH:ubiquinone oxidoreductase (H+-transporting), encoded by ORUFI09G15780, ORUFI09G16570, ORUFI09G21720, ORUFI02G18700, ORUFI02G20280, ORUFI06G16080, ORUFI10G20780, ORUFI10G21000, ORUFI06G25020, ORUFI02G37680, ORUFI02G38790, ORUFI01G12660, ORUFI12G04020, ORUFI12G04850, ORUFI03G02120, ORUFI01G19780, ORUFI12G15380, ORUFI12G15390, ORUFI12G15440, ORUFI12G15470, ORUFI03G06620, ORUFI07G15650, ORUFI01G32230, ORUFI01G34130, ORUFI07G21200, ORUFI07G22400, ORUFI03G15610, ORUFI07G24990, ORUFI07G25180, ORUFI07G25340, ORUFI03G22330, ORUFI05G21810, ORUFI05G23590, ORUFI05G25440, ORUFI05G25730, ORUFI01G47630, ORUFI03G31220, ORUFI03G33120, ORUFI03G35060, ORUFI08G22080, ORUFI03G37260, ORUFI08G26000
2. 2 ubiquinol + dioxygen [in] => 2 ubiquinone + 2 H2O [in] (EC 1.10.3.11)
   enzyme: ubiquinol:oxygen oxidoreductase, encoded by ORUFI03G42680, ORUFI02G14390, ORUFI02G30710, ORUFI11G18860, ORUFI04G25760, ORUFI04G25770, ORUFI04G30630
3. a ubiquinone + succinate [in] => a ubiquinol + fumarate [in] (EC 1.3.5.1; location: inner membrane (sensu Gram-negative Bacteria))
   enzyme: succinate:quinone oxidoreductase, encoded by ORUFI07G02090

Genes (57): ORUFI06G07480, ORUFI09G15780, ORUFI09G16570, ORUFI09G21720, ORUFI02G18700, ORUFI02G20280, ORUFI06G16080, ORUFI10G20780, ORUFI10G21000, ORUFI06G25020, ORUFI11G03680, ORUFI06G27020, ORUFI02G37680, ORUFI02G38790, ORUFI01G12660, ORUFI12G04020, ORUFI12G04850, ORUFI03G02120, ORUFI01G19780, ORUFI12G15380, ORUFI12G15390, ORUFI12G15440, ORUFI12G15470, ORUFI03G06620, ORUFI07G15650, ORUFI01G32230, ORUFI07G19620, ORUFI01G34130, ORUFI07G21200, ORUFI07G22400, ORUFI03G15610, ORUFI05G12970, ORUFI07G24990, ORUFI07G25180, ORUFI07G25340, ORUFI01G39350, ORUFI03G22330, ORUFI05G21810, ORUFI05G23590, ORUFI08G02840, ORUFI05G25440, ORUFI05G25730, ORUFI01G47630, ORUFI03G31220, ORUFI03G33120, ORUFI03G35060, ORUFI08G22080, ORUFI03G37260, ORUFI08G26000, ORUFI03G42680, ORUFI02G14390, ORUFI02G30710, ORUFI11G18860, ORUFI04G25760, ORUFI04G25770, ORUFI04G30630, ORUFI07G02090

This is the pathway aerobic respiration III (alternative oxidase pathway)

Identifier: PWY-4302
Synonyms: aerobic respiration -- electron donor III; alternative oxidase pathway
Pathway class: Aerobic Respiration; Electron Transfer Chains
Evidence in the reference record: computational

Summary (from the reference record of this pathway):
The alternative terminal oxidase pathway is found in the mitochondrial respiratory chain of plants (also known as the electron transport chain, or ETC), as well as some fungi and protists [PMID 9349280, 9426242, 12228600, 10981696, 11405094], but is absent from animal mitochondria. Unlike the cytochrome respiratory pathway (see aerobic respiration I (cytochrome c)), the alternative pathway is not coupled to synthesis of ATP and is not inhibited by cyanide. It is however inhibited by substituted hydroxamic acids such as salicylhydroxamic acid (SHAM) and n-propyl-gallate. Alternative oxidase (AOX) activity was first described as oxygen consumption in the presence of cyanide from the study of lily pollen and was later found in high levels in the thermogenic inflorescences of the unusual group of plants belonging to the family Araceae. In this family AOX allows rapid, uncoupled respiration, leading to a characteristic heating of the inflorescence. This process, also known as thermogenesis, uses the heat produced during flowering to volatize a compound that attracts pollinating insects. In other, more typical plant species, AOX activity has been proposed to be involved in response to oxidative stress. There, AOX would be used to minimize the formation of reactive oxygen species by preventing the overreduction of the ETC. The pathway has drawn special interest as a target for anti-parasite therapeutics since it was shown to play a key role in the respiration of the trypanosome, better known as the causative agent of African sleeping sickness [PMID 7581322]. The alternative pathway branches from the cytochrome pathway in the inner mitochondrial membrane at the ubiquinone pool and passes electrons to a single terminal oxidase, the alternative oxidase. This protein reduces molecular oxygen to water in a single four-electron transfer step. The electron transport through the alternative oxidase from ubiquinone to water does not contribute to the transmembrane potential and wastes two of the three coupling sites that are part of the cytochrome pathway. Some energy production is nevertheless achieved through the phosphorylating potential of NADH dehydrogenase (complex I) [PMID 15012279]. Note: The existence of this pathway in poplar has been computationally predicted. A preliminary review by a curator, based on various criteria, indicates that the pathway might be relevant in poplar. Nevertheless, the existence of this pathway in poplar has not been experimentally verified. For more information on the pathway please refer to the corresponding PlantCyc pathway linked to this page.
